One subsystem of Gut microbiome atlas model msp_0876, a genome-scale metabolic model of unclassified Oscillospiraceae (metagenomic species pangenome msp_0876): 3 reactions.
The model file names no subsystems; reactions are grouped by the subsystem or pathway that their identifiers have in BiGG, VMH, KEGG or MetaCyc, so a group may be only a fragment of its pathway.

1. Ammonia:(acceptor) oxidoreductase, EC 1.7.1.10, 1.7.99.1
   NADH + 2 H+ + Hydroxylamine → H2O + NAD + NH3  (cytosol)

2. Nitrile aminohydrolase, EC 3.5.5.1, 3.5.5.2, 3.5.5.5, 3.5.5.7
   2 H2O + R-CN ⇌ NH3 + Carboxylic acid  (cytosol)

3. ATP:carbamate phosphotransferase, EC 2.7.2.2
   ADP + Carbamoylphosphate → ATP + H+ + Carbamate  (cytosol)

Subsystem: Nitrogen metabolism